Organism: Mycobacterium attenuatum. Proteins placed by automatic annotation (unreviewed entries).

Sub-pathway: L-glutamate 5-semialdehyde from L-glutamate
Step 1 of 2: glutamate 5-kinase (EC 2.7.2.11). Genes: proB (LAUMK136_03709, A0A498Q7X8)
  L-glutamate + ATP = L-glutamyl 5-phosphate + ADP [RHEA:14877]
Step 2 of 2: glutamate-5-semialdehyde dehydrogenase (EC 1.2.1.41). Genes: proA (LAUMK136_03695, A0A498Q4U2)
  L-glutamate 5-semialdehyde + phosphate + NADP(+) = L-glutamyl 5-phosphate + NADPH + H(+) [RHEA:19541]

Sub-pathway: L-proline from L-glutamate 5-semialdehyde
Step 1 of 1: pyrroline-5-carboxylate reductase (EC 1.5.1.2). Genes: proC (LAUMK136_00663, A0A498PRS4)
  L-proline + NAD(+) = (S)-1-pyrroline-5-carboxylate + NADH + 2 H(+) [RHEA:14105]
  L-proline + NADP(+) = (S)-1-pyrroline-5-carboxylate + NADPH + 2 H(+) [RHEA:14109]

Pathway: L-proline biosynthesis (amino-acid biosynthesis) in Mycobacterium attenuatum.
